Organism: Aegilops tauschii
Source: MapMan bin assignment (PLAZA 5.0)

Subgroup 1 (7):
AET0Gv20147000, AET1Gv21021600, AET1Gv21022100, AET4Gv20063300, AET5Gv20662100, AET7Gv20632700, AET7Gv20632900

Subgroup 2 (1):
AET4Gv20656300

Subgroup 3 (1):
AET2Gv20684900

Subgroup 4 (4):
AET4Gv20734800, AET2Gv20723100, AET7Gv20321500, AET6Gv20511400

Subgroup 5 (4):
AET1Gv20330700, AET2Gv20560500, AET4Gv20335600, AET5Gv20090900

Subgroup 6 (2):
AET3Gv20479800, AET7Gv20587300

Subgroup 7 (4):
AET2Gv20556400, AET3Gv20719400, AET4Gv20426900, AET5Gv20282700

Subgroup 8 (4):
AET7Gv20683900, AET7Gv21215800, AET6Gv20489700, AET5Gv20580200

Subgroup 9 (1):
AET2Gv21137700

Subgroup 10 (2):
AET6Gv20880400, AET7Gv20375700

Subgroup 11 (1):
AET2Gv20254600

MapMan bin: Protein homeostasis > ubiquitin-proteasome system > ubiquitin-fold protein deconjugation > ubiquitin deconjugation > UBP deubiquitinase activities
Identifier: 19.2.3.1.1
Parent bin: Protein homeostasis > ubiquitin-proteasome system > ubiquitin-fold protein deconjugation > ubiquitin deconjugation
Child terms with annotated genes: Protein homeostasis > ubiquitin-proteasome system > ubiquitin-fold protein deconjugation > ubiquitin deconjugation > UBP deubiquitinase activities > deubiquitinase (UBP1-2) (7); Protein homeostasis > ubiquitin-proteasome system > ubiquitin-fold protein deconjugation > ubiquitin deconjugation > UBP deubiquitinase activities > deubiquitinase (UBP26) (1); Protein homeostasis > ubiquitin-proteasome system > ubiquitin-fold protein deconjugation > ubiquitin deconjugation > UBP deubiquitinase activities > deubiquitinase (UBP27) (1); Protein homeostasis > ubiquitin-proteasome system > ubiquitin-fold protein deconjugation > ubiquitin deconjugation > UBP deubiquitinase activities > deubiquitinase (UBP3-4) (4); Protein homeostasis > ubiquitin-proteasome system > ubiquitin-fold protein deconjugation > ubiquitin deconjugation > UBP deubiquitinase activities > deubiquitinase (UBP5/8-11) (4); Protein homeostasis > ubiquitin-proteasome system > ubiquitin-fold protein deconjugation > ubiquitin deconjugation > UBP deubiquitinase activities > deubiquitinase (UBP6-7) (2); Protein homeostasis > ubiquitin-proteasome system > ubiquitin-fold protein deconjugation > ubiquitin deconjugation > UBP deubiquitinase activities > deubiquitinase (UBP12-13) (4); Protein homeostasis > ubiquitin-proteasome system > ubiquitin-fold protein deconjugation > ubiquitin deconjugation > UBP deubiquitinase activities > deubiquitinase (UBP15-21) (4); Protein homeostasis > ubiquitin-proteasome system > ubiquitin-fold protein deconjugation > ubiquitin deconjugation > UBP deubiquitinase activities > deubiquitinase (UBP22) (1); Protein homeostasis > ubiquitin-proteasome system > ubiquitin-fold protein deconjugation > ubiquitin deconjugation > UBP deubiquitinase activities > deubiquitinase (UBP23) (2); Protein homeostasis > ubiquitin-proteasome system > ubiquitin-fold protein deconjugation > ubiquitin deconjugation > UBP deubiquitinase activities > deubiquitinase (UBP24) (1)
